GMP biosynthesis in Nautilia profundicola AmH

Class: Purine metabolism. Proteins placed by automatic annotation (unreviewed entries).

Sub-pathway: GMP from XMP (L-Gln route)
Step 1 of 1: GMP synthase (glutamine-hydrolyzing) (EC 6.3.5.2). Genes: guaA (NAMH_0983, B9L9S5)
  XMP + L-glutamine + ATP + H2O = GMP + L-glutamate + AMP + diphosphate + 2 H(+) [RHEA:11680]
